One subsystem of 2815358.3 (emmamglass/ProbioticsAndWomensHealth), a genome-scale metabolic model of Leclercia pneumoniae: 40 reactions and 50 genes.
The model file names no subsystems; reactions are grouped by the subsystem or pathway that their identifiers have in BiGG, VMH, KEGG or MetaCyc, so a group may be only a fragment of its pathway.
Identifiers like ecle:ECNIH2_20985 are KEGG genes, often of other species, which seem to stand in for this genome's matching genes.

1. (R)-2-hydroxyacid:NAD+ oxidoreductase, EC 1.1.1.272, 1.1.1.337
   (2R)-3-Sulfolactate + NAD <=> NADH + H+ + 3-Sulfopyruvate  (cytosol)
   Genes: ecle:ECNIH2_20985

2. L-Cysteate:2-oxoglutarate aminotransferase, EC 2.6.1.1
   L-Cysteate + 2-Oxoglutarate <=> 3-Sulfopyruvate + L-Glutamate  (cytosol)
   Genes: leh:C3F35_03825

3. 3-Sulfino-L-Alanine:2-Oxoglutarate Aminotransferase, EC 2.6.1.1
   3-Sulfinoalanine + 2-Oxoglutarate <=> 3-Sulfinopyruvate + L-Glutamate  (cytosol)
   Genes: leh:C3F35_03825

4. CGT, EC 2.6.1.1, 2.6.1.3
   Mercaptopyruvate + L-Glutamate <=> L-Cysteine + 2-Oxoglutarate  (cytosol)
   Genes: leh:C3F35_03825

5. 2-keto-4-methylthiobutyrate transamination, EC 2.6.1.5, 2.6.1.57
   L-Glutamate + 4-methylthio 2-oxobutyrate <=> 2-Oxoglutarate + L-Methionine  (cytosol)
   Genes: eec:EcWSU1_00274

6. 5-Methyltetrahydrofolate:L-homocysteine S-methyltransferase, EC 2.1.1.13
   Homocysteine + 5-Methyltetrahydrofolate <=> L-Methionine + Tetrahydrofolate  (cytosol)
   Genes: eau:DI57_17335 or cagg:HYG79_03480 or daa:AKL17_2636

7. Methionine Adenosyltransferase, EC 2.5.1.6
   H2O + ATP + L-Methionine => Phosphate + PPi + S-Adenosyl-L-methionine + H+  (cytosol)
   Genes: ree:electrica_00752

8. DNA (cytosine-5-)-methyltransferase, EC 2.1.1.37
   S-Adenosyl-L-methionine + DNA cytosine <=> S-Adenosyl-homocysteine + DNA 5-methylcytosine + H+  (cytosol)
   Genes: ecan:CWI88_09870 or dit:C3V38_08255 or amij:EQM06_00700 or sgq:SGLAD_v1c04160 or lei:C2U54_19540 or echg:FY206_05140 or plh:VT85_23895

9. S-Adenosyl-L-homocysteine homocysteinylribohydrolase, EC 3.2.2.9
   H2O + S-Adenosyl-homocysteine <=> S-Ribosylhomocysteine + Adenine  (cytosol)
   Genes: bfm:BP422_16595 or lee:DVA44_19835

10. S-Methyl-5'-Thioadenosine:Phosphate S-Methyl-5-Thio-Alpha-D-Ribosyl-Transferase, EC 2.4.2.28
   methylthioribose-1-phosphate + Adenine => Phosphate + 5-Methylthioadenosine  (cytosol)
   Genes: thef:E1B22_09150

11. Putrescine Aminopropyltransferase, EC 2.5.1.16
   Putrescine + S-Adenosylmethioninamine <=> 5-Methylthioadenosine + Spermidine + H+  (cytosol)
   Genes: ebg:FAI37_02810

12. S-Adenosylmethioninamine:Spermidine 3-Aminopropyltransferase, EC 2.5.1.16, 2.5.1.22
   Spermine + H+ + 5-Methylthioadenosine <=> Spermidine + S-Adenosylmethioninamine  (cytosol)
   Genes: ebg:FAI37_02810

13. 5'-methylthioadenosine nucleosidase, EC 3.2.2.16, 3.2.2.9
   H2O + 5-Methylthioadenosine <=> Adenine + 5-Methylthio-D-ribose  (cytosol)
   Genes: bfm:BP422_16595 or lee:DVA44_19835

14. ATP:S5-methyl-5-thio-D-ribose 1-phosphotransferase, EC 2.7.1.100
   5-Methylthio-D-ribose + ATP => methylthioribose-1-phosphate + ADP + H+  (cytosol)
   Genes: elg:BH714_02035

15. 5-Methylthio-5-deoxy-D-ribose-1-phosphate ketol-isomerase, EC 5.3.1.23
   methylthioribose-1-phosphate <=> methylthioribulose-1-phosphate  (cytosol)
   Genes: ern:BFV67_05580

16. S-Methyl-5-thio-D-ribulose-1-phosphate hydro-lyase, EC 4.2.1.109
   methylthioribulose-1-phosphate => 2,3-diketo5-methylthio-1-phosphopentane + H2O  (cytosol)
   Genes: lni:CWR52_06320

17. 5-(Methylthio)-2,3-Dioxopentyl-Phosphate Phosphohydrolase (Isomerizing), EC 3.1.3.77
   2,3-diketo5-methylthio-1-phosphopentane + H2O => Phosphate + 1,2-dihydroxy-3-keto-5-methylthiopentene  (cytosol)
   Genes: enx:NI40_005615

18. 1,2-Dihydroxy-5-(Methylthio)Pent-1-En-3-One:Oxygen Oxidoreductase, EC 1.13.11.54
   1,2-dihydroxy-3-keto-5-methylthiopentene + O2 => Formate + 2 H+ + 4-methylthio 2-oxobutyrate  (cytosol)
   Genes: ebg:FAI37_00630

19. S-(5-deoxy-D-ribos-5-yl)-L-homocysteine homocysteine-lyase[(4S)-4,5-dihydroxypentan-2,3-dione-forming], EC 4.4.1.21
   S-Ribosylhomocysteine => N-(3-Oxododecanoyl)homoserine lactone + Homocysteine  (cytosol)
   Genes: ecli:ECNIH5_16605

20. 5-Methyltetrahydropteroyltriglutamate---Homocysteine S-Methyltransferase, EC 2.1.1.14
   Homocysteine + 5-Methyltetrahydropteroyltri-L-glutamate => L-Methionine + Tetrahydropteroyltri-L-glutamate  (cytosol)
   Genes: dso:A4U42_20840 or eclx:LI66_01020 or lef:LJPFL01_2056

21. L-Methionine methanethiol-lyase (deaminating), EC 4.4.1.11
   H2O + L-Methionine => MTTL + NH3 + 2-Oxobutyrate  (cytosol)
   Genes: cbi:CLJ_B0032

22. L-methionine:oxidized-thioredoxin S-oxidoreductase, EC 1.8.4.13, 1.8.4.14
   H2O + L-Methionine + trdox <=> L-Methionine S-oxide + trdrd  (cytosol)
   Genes: lew:DAI21_13845

23. S-Adenosyl-L-methionine:L-homocysteine S-methyltransferase, EC 2.1.1.10
   S-Adenosyl-L-methionine + Homocysteine => S-Adenosyl-homocysteine + L-Methionine + H+  (cytosol)
   Genes: eclz:LI64_04700

24. Adenosylmethionine Decarboxylase, EC 4.1.1.50
   S-Adenosyl-L-methionine + H+ => CO2 + S-Adenosylmethioninamine  (cytosol)
   Genes: esc:Entcl_3606

25. L-Cysteine Hydrogen-Sulfide-Lyase (Deaminating; Pyruvate-Forming), EC 4.1.99.1, 4.4.1.1, 4.4.1.28
   H2O + L-Cysteine => NH3 + Pyruvate + H+ + H2S  (cytosol)
   Genes: esh:C1N69_09940 or lei:C2U54_00740 or mvu:Metvu_0638 or fpe:Ferpe_0257

26. L-Cystine L-Cysteine-Lyase (Deaminating), EC 4.4.1.1, 4.4.1.8
   L-Cystine + H2O <=> Thiocysteine + NH3 + Pyruvate  (cytosol)
   Genes: esh:C1N69_09940 or lei:C2U54_00740 or fpe:Ferpe_0257

27. 3-Mercaptopyruvate:cyanide sulfurtransferase, EC 2.8.1.2
   Sulfite + Mercaptopyruvate <=> Pyruvate + H2S2O3  (cytosol)
   Genes: eau:DI57_02735 or frc:KX01_414

28. O3-Acetyl-L-serine acetate-lyase (adding hydrogen sulfide), EC 2.5.1.47, 2.5.1.48
   H2S2O3 + O-Acetyl-L-serine <=> S-sulfocysteine + Acetate + H+  (cytosol)
   Genes: esh:C1N69_16380

29. Cysteine Synthase, EC 2.5.1.47, 2.5.1.65
   H2S + O-Acetyl-L-serine => Acetate + L-Cysteine  (cytosol)
   Genes: pfla:Pflav_073950 or lax:APT61_17270 or lei:C2U54_21685

30. O-Acetyl-L-Homoserine Succinate-Lyase (Adding Cysteine), EC 2.5.1.48
   L-Cysteine + O-Acetyl-L-homoserine => Acetate + H+ + Cystathionine  (cytosol)
   Genes: lax:APT61_00600

31. O-Succinylhomoserine (Thiol)-Lyase, EC 2.5.1.48, 4.2.99.9
   L-Cysteine + O-Succinyl-L-homoserine => Succinate + H+ + (2R)-2-azaniumyl-4-{[(2R)-2-azaniumyl-2-carboxylatoethyl]sulfanyl}butanoate  (cytosol)
   Genes: lax:APT61_00600

32. Beta-cystathionase, EC 4.4.1.8
   (2R)-2-azaniumyl-4-{[(2R)-2-azaniumyl-2-carboxylatoethyl]sulfanyl}butanoate + H2O => NH3 + Pyruvate + Homocysteine  (cytosol)
   Genes: esh:C1N69_09940 or lei:C2U54_00740 or fpe:Ferpe_0257

33. O-Acetyl-L-Homoserine:Hydrogen Sulfide S-(3-Amino-3-Carboxypropyl)Transferase, EC 2.5.1.49, 4.2.99.10
   H2S + O-Acetyl-L-homoserine => Acetate + Homocysteine  (cytosol)
   Genes: mgy:MGMSRv2__0393

34. Serine Acetyltransferase, EC 2.3.1.30
   Acetyl-CoA + L-Serine <=> O-Acetyl-L-serine + CoA  (cytosol)
   Genes: ent:Ent638_0128 or pph:Ppha_1012

35. Homoserine O-Succinyltransferase, EC 2.3.1.46
   L-Homoserine + Succinyl-CoA => O-Succinyl-L-homoserine + CoA  (cytosol)
   Genes: ecan:CWI88_01295

36. METBALT-RXN, EC 2.5.1.48, 4.3.1.-
   H2O + O-Succinyl-L-homoserine => NH3 + Succinate + H+ + 2-Oxobutyrate  (cytosol)
   Genes: lax:APT61_00600

37. Acetyl-CoA:L-homoserine O-acetyltransferase, EC 2.3.1.31
   Acetyl-CoA + L-Homoserine => O-Acetyl-L-homoserine + CoA  (cytosol)
   Genes: ecan:CWI88_01295

38. L-Serine hydro-lyase (deaminating), EC 4.3.1.17
   L-Serine <=> Dehydroalanine + H2O  (cytosol)
   Genes: lax:APT61_08820 or lei:C2U54_23540

39. D-Cysteine Desulfhydrase, EC 4.4.1.15
   D-Cysteine + H2O => NH3 + Pyruvate + H+ + H2S  (cytosol)
   Genes: lax:APT61_08180

40. 3-Mercaptolactate:NAD+ oxidoreductase, EC 1.1.1.27
   3-Mercaptolactate + NAD <=> NADH + H+ + Mercaptopyruvate  (cytosol)
   Genes: lei:C2U54_16200

Genes: leh:C3F35_03825, ecle:ECNIH2_20985, ecan:CWI88_09870, dit:C3V38_08255, amij:EQM06_00700, sgq:SGLAD_v1c04160, lei:C2U54_19540, echg:FY206_05140, plh:VT85_23895, eau:DI57_17335, cagg:HYG79_03480, daa:AKL17_2636, ree:electrica_00752, ecli:ECNIH5_16605, ebg:FAI37_02810, ent:Ent638_0128, pph:Ppha_1012, ecan:CWI88_01295, ebg:FAI37_00630, pfla:Pflav_073950, lax:APT61_17270, lei:C2U54_21685, esh:C1N69_09940, lei:C2U54_00740, mvu:Metvu_0638, fpe:Ferpe_0257, eau:DI57_02735, frc:KX01_414, dso:A4U42_20840, eclx:LI66_01020, lef:LJPFL01_2056, lax:APT61_08820, lei:C2U54_23540, elg:BH714_02035, cbi:CLJ_B0032, enx:NI40_005615, lew:DAI21_13845, mgy:MGMSRv2__0393, lax:APT61_08180, lax:APT61_00600, ern:BFV67_05580, esh:C1N69_16380, eec:EcWSU1_00274, esc:Entcl_3606, thef:E1B22_09150, lei:C2U54_16200, eclz:LI64_04700, bfm:BP422_16595, lee:DVA44_19835, lni:CWR52_06320

Subsystem: Cysteine and methionine metabolism